Pathway: beta-Lactam resistance - Nibribacter ruber
KEGG pathway nib01501
Organism: Nibribacter ruber (Prokaryotes > Bacteria > Bacteroidota > Nibribacter)
Projected from a reference pathway through KEGG orthologs, so not all of it need apply to this organism.
Class: Human Diseases > Drug resistance: antimicrobial

The beta-lactam antibiotics are the most widely used group of antibiotics, which exert their effect by interfering with the structural crosslinking of peptidoglycans in bacterial cell walls. Over the past decades, a rapid increase in the number of beta-lactam-resistant clinical isolates is observed. Bacterial resistance to beta-lactam antibiotics can be achieved by any of the following strategies: producing inactivating enzymes called beta-lactamases, altering the beta-lactam targets of penicillin-binding proteins (PBPs), reducing transport of beta-lactams into the periplasmic space via changes in porins, and using the mechanisms for exclusion of beta-lactams by way of efflux pumps. Resistance may result from intrinsic properties of organisms, through gene mutations, and through plasmid- and transposon-specified genes.

Interactions and regulation (reference wiring, genes placed by orthology)
GU926_17290 [nagZ]/GU926_07165 [nagZ] indirectly inhibits GU926_16295 [blaI]/GU926_11555 [blaI].
GU926_16295 [blaI]/GU926_11555 [blaI] represses expression of GU926_09880 [penP]/GU926_14195 [penP].
GU926_09880 [penP]/GU926_14195 [penP] inhibits beta-Lactam antibiotics.
beta-Lactam antibiotics inhibits GU926_10710 [mrcA]/GU926_15860 [mrcA]/GU926_16085 [mrcA], mrdA, GU926_05390 [ftsI] and the complex of GU926_06845 [acrB] + GU926_18255 [acrA] group (GU926_18255 [acrA], GU926_06840 [acrA], GU926_18310 [acrA], GU926_03285 [acrA]) + GU926_14360 [tolC] group (GU926_14360 [tolC], GU926_02605 [tolC], GU926_06850 [tolC], GU926_10820 [tolC], GU926_18260 [tolC], GU926_03275 [oprM]).
beta-Lactam antibiotics activates GU926_11550 [blaR1]/GU926_16290 [blaR1].
GU926_11550 [blaR1]/GU926_16290 [blaR1] inhibits GU926_16295 [blaI]/GU926_11555 [blaI].

Genes
GU926_17290: glycoside hydrolase family 3 [K01207; EC 3.2.1.52]
GU926_07165: serine hydrolase [K01207; EC 3.2.1.52]
GU926_11550: M48 family metalloprotease [K02172]
GU926_16290: hypothetical protein [K02172]
GU926_16295: BlaI/MecI/CopY family transcriptional regulator [K02171]
GU926_11555: BlaI/MecI/CopY family transcriptional regulator [K02171]
GU926_09880: serine hydrolase [K17836; EC 3.5.2.6]
GU926_14195: serine hydrolase [K17836; EC 3.5.2.6]
GU926_18255: efflux RND transporter periplasmic adaptor subunit [K03585]
GU926_06840: efflux RND transporter periplasmic adaptor subunit [K03585]
GU926_18310: efflux RND transporter periplasmic adaptor subunit [K03585]
GU926_03285: efflux RND transporter periplasmic adaptor subunit [K03585]
GU926_06845: MMPL family transporter [K18138]
GU926_03275: efflux transporter outer membrane subunit [K18139]
GU926_14360: TolC family protein [K12340]
GU926_02605: TolC family protein [K12340]
GU926_06850: TolC family protein [K12340]
GU926_10820: TolC family protein [K12340]
GU926_18260: TolC family protein [K12340]
GU926_10710: penicillin-binding protein [K05366; EC 2.4.99.28, 3.4.16.4]
GU926_15860: penicillin-binding protein [K05366; EC 2.4.99.28, 3.4.16.4]
GU926_16085: penicillin-binding protein [K05366; EC 2.4.99.28, 3.4.16.4]
mrdA (GU926_08775): penicillin-binding protein 2 [K05515; EC 3.4.16.4]
GU926_05390: PASTA domain-containing protein [K03587; EC 3.4.16.4]

Modules complete in this genome
beta-Lactam resistance, Bla system (M00627)

Related pathways
Peptidoglycan biosynthesis
